Thiamine diphosphate biosynthesis in Polymorphospora rubra

Class: Cofactor biosynthesis. Proteins placed by automatic annotation (unreviewed entries).

Sub-pathway: 4-amino-2-methyl-5-diphosphomethylpyrimidine from 5-amino-1-(5-phospho-D-ribosyl)imidazole
Step 2 of 3: hydroxymethylpyrimidine kinase (EC 2.7.1.49); phosphooxymethylpyrimidine kinase (EC 2.7.4.7). Genes: Prubr_22800 (A0A810MZ75)
  4-amino-5-hydroxymethyl-2-methylpyrimidine + ATP = 4-amino-2-methyl-5-(phosphooxymethyl)pyrimidine + ADP + H(+) [RHEA:23096]
  4-amino-2-methyl-5-(phosphooxymethyl)pyrimidine + ATP = 4-amino-2-methyl-5-(diphosphooxymethyl)pyrimidine + ADP [RHEA:19893]

Sub-pathway: thiamine phosphate from 4-amino-2-methyl-5-diphosphomethylpyrimidine and 4-methyl-5-(2-phosphoethyl)-thiazole
Step 1 of 1: thiamine phosphate synthase (EC 2.5.1.3). Genes: thiE (Prubr_15670, A0A810MTJ1)
  2-[(2R,5Z)-2-carboxy-4-methylthiazol-5(2H)-ylidene]ethyl phosphate + 4-amino-2-methyl-5-(diphosphooxymethyl)pyrimidine + 2 H(+) = thiamine phosphate + CO2 + diphosphate [RHEA:47844]
  2-(2-carboxy-4-methylthiazol-5-yl)ethyl phosphate + 4-amino-2-methyl-5-(diphosphooxymethyl)pyrimidine + 2 H(+) = thiamine phosphate + CO2 + diphosphate [RHEA:47848]
  4-methyl-5-(2-phosphooxyethyl)-thiazole + 4-amino-2-methyl-5-(diphosphooxymethyl)pyrimidine + H(+) = thiamine phosphate + diphosphate [RHEA:22328]

Sub-pathway: thiamine diphosphate from thiamine phosphate
Step 1 of 1: thiamine-phosphate kinase (EC 2.7.4.16). Genes: thiL (Prubr_39560, A0A810N652)
  thiamine phosphate + ATP = thiamine diphosphate + ADP [RHEA:15913]

Not placed at a step:
Member: glycine oxidase (EC 1.4.3.19). Genes: thiO (Prubr_15660, A0A810MYT7)
  glycine + O2 + H2O = glyoxylate + H2O2 + NH4(+) [RHEA:11532]
Member: phosphomethylpyrimidine synthase (EC 4.1.99.17). Genes: thiC (Prubr_15620, A0A810MTX5)
  5-amino-1-(5-phospho-beta-D-ribosyl)imidazole + S-adenosyl-L-methionine = 4-amino-2-methyl-5-(phosphooxymethyl)pyrimidine + CO + 5'-deoxyadenosine + formate + L-methionine + 3 H(+) [RHEA:24840]
Member: thiazole synthase (EC 2.8.1.10). Genes: thiG (Prubr_15640, A0A810MY70)
  [ThiS sulfur-carrier protein]-C-terminal-Gly-aminoethanethioate + 2-iminoacetate + 1-deoxy-D-xylulose 5-phosphate = [ThiS sulfur-carrier protein]-C-terminal Gly-Gly + 2-[(2R,5Z)-2-carboxy-4-methylthiazol-5(2H)-ylidene]ethyl phosphate + 2 H2O + H(+) [RHEA:26297]
